Organism: Marinobacter nauticus VT8. Proteins placed by automatic annotation (unreviewed entries).

Member: S-methyl-5'-thioinosine phosphorylase (EC 2.4.2.44). Genes: Maqu_1935 (A1U1Z7)
  S-methyl-5'-thioinosine + phosphate = 5-(methylsulfanyl)-alpha-D-ribose 1-phosphate + hypoxanthine [RHEA:30643]

Pathway: purine nucleoside salvage (purine metabolism) in Marinobacter nauticus VT8.
